UMP biosynthesis via salvage pathway in Gossypium hirsutum

Class: Pyrimidine metabolism. Proteins placed by automatic annotation (unreviewed entries).

Sub-pathway: UMP from uridine
Step 1 of 1: uridine/cytidine kinase (EC 2.7.1.48). Genes: LOC107892169 (A0A1U8I353), LOC107896206 (A0A1U8IF66), LOC107920627 (A0A1U8KU12), LOC107931072 (A0A1U8LY78)
  uridine + ATP = UMP + ADP + H(+) [RHEA:16825]
  cytidine + ATP = CMP + ADP + H(+) [RHEA:24674]
Step 1 of 1: uridine/cytidine kinase (EC 2.7.1.48). Genes: LOC107888854 (A0A1U8HRC8), LOC107895166 (A0A1U8ICH1), LOC107896719 (A0A1U8IHA7), LOC107903412 (A0A1U8J3N7), LOC107920627 (A0A1U8KU07), LOC107922201 (A0A1U8KYT7), LOC107926513 (A0A1U8LE29), LOC107926510 (A0A1U8LHK3)
  cytidine + ATP = CMP + ADP + H(+) [RHEA:24674]
  uridine + ATP = UMP + ADP + H(+) [RHEA:16825]

Not placed at a step:
Other members. Genes: LOC107889637 (A0A1U8HUE7), LOC107891077 (A0A1U8I659), LOC107895166 (A0A1U8ICH4), LOC107920627 (A0A1U8KTW4)
